Pathway: ABC transporters - Arsenicicoccus sp. oral taxon 190
KEGG pathway ars02010
Organism: Arsenicicoccus sp. oral taxon 190 (Prokaryotes > Bacteria > Actinomycetota > Arsenicicoccus)
Projected from a reference pathway through KEGG orthologs, so not all of it need apply to this organism.
Class: Environmental Information Processing > Membrane transport

[Interactions and regulation (reference wiring, genes placed by orthology)]
  Orthophosphate is linked to the complex of pstB + ADJ73_01360 [pstA] + ADJ73_01355 [pstC] + ADJ73_01350 [pstS] (relation type not given).
  Spermidine/Putrescine is linked to the complex of ADJ73_14795 [potB] + ADJ73_14790 [potC] + ADJ73_14805 [potD] (relation type not given).
  Molybdate is linked to the complex of ADJ73_06560 [modC] + ADJ73_06555 [modB] + ADJ73_06550 [modA] (relation type not given).
  L-Glutamate is linked to the complex of ADJ73_06635 [gluA] + ADJ73_06620 [gluD] + ADJ73_06625 [gluC] + ADJ73_06630 [gluB]/ADJ73_14175 [gluB] (relation type not given).
  Maltose/Maltodextrin is linked to ADJ73_01190 [msmX] (relation type not given).
  Betaine/Choline/L-Proline is linked to the complex of ADJ73_03200 [opuA] + ADJ73_03190 [opuBD]/ADJ73_03195 [opuBD] + ADJ73_03185 [opuC] (relation type not given).
  Galactose oligosaccharide/Cyclomaltodextrin/Maltodextrin is linked to the complex of ADJ73_01190 [msmX] + ADJ73_01175 [ganQ] + ADJ73_01180 [ganP] + ADJ73_01185 [cycB] (relation type not given).
  L-Valine/L-Leucine/L-Isoleucine is linked to the complex of ADJ73_11600 [livF] + ADJ73_11605 [livG] + ADJ73_11610 [livM] + ADJ73_11615 [livH] + ADJ73_11620 [livK] (relation type not given).
  Melibiose/Raffinose/Isomaltotriose is linked to the complex of ADJ73_01190 [msmX] + ADJ73_05485 [msmG] + ADJ73_05480 [msmF] + ADJ73_05475 [msmE] (relation type not given).
  Mannitol/D-Sorbitol is linked to ADJ73_01190 [msmX] (relation type not given).
  Urea is linked to ADJ73_03875 [urtA] (relation type not given).
  Sucrose/Maltose/alpha,alpha-Trehalose is linked to the complex of ADJ73_08315 [aglE]/ADJ73_08330 [aglE] + ADJ73_01190 [msmX] + ADJ73_08325 [aglG] + ADJ73_08320 [aglF] (relation type not given).
  Oligopeptide is linked to the complex of ADJ73_11095 [oppD] + ADJ73_11100 [oppC] + ADJ73_11105 [oppB] + ADJ73_11110 [oppA] (relation type not given).
  Glutathione is linked to the complex of ADJ73_11130 [gsiA] + ADJ73_11125 [gsiD] + ADJ73_11120 [gsiC] + ADJ73_11135 [gsiB] (relation type not given).
  Cellobiose is linked to ADJ73_01190 [msmX] (relation type not given).
  alpha-1,5-L-Arabinobiose/alpha-1,5-L-Arabinotriose/alpha-1,5-L-Arabinotetraose is linked to ADJ73_01190 [msmX] (relation type not given).
  Chitobiose is linked to ADJ73_01190 [msmX] (relation type not given).
  D-Glucose/D-Mannose is linked to ADJ73_01190 [msmX] (relation type not given).
  Adenosine/Inosine/Uridine is linked to the complex of ADJ73_16265 [bmpA] + ADJ73_16250 [nupC] + ADJ73_16260 [nupA] + ADJ73_16255 [nupB] (relation type not given).
  Zinc cation is linked to the complex of ADJ73_07050 [znuB] + ADJ73_07060 [znuA] (relation type not given).
  AI-2/D-Ribose/D-Xylose is linked to the complex of ADJ73_04770 [rbsA]/ADJ73_10355 [rbsA] + ADJ73_04775 [rbsC]/ADJ73_04780 [rbsC]/ADJ73_10360 [rbsC] + ADJ73_04765 [rbsB]/ADJ73_10365 [rbsB] (relation type not given).
  Cobalt ion is linked to the complex of ADJ73_02795 [cbiQ]/ADJ73_10000 [cbiQ] + ADJ73_02800 [cbiM] + ADJ73_02790 [cbiO]/ADJ73_10005 [cbiO] + ADJ73_09995 [cbiN] (relation type not given).
  Nickel is linked to the complex of ADJ73_02795 [cbiQ]/ADJ73_10000 [cbiQ] + ADJ73_02800 [cbiM] + ADJ73_02790 [cbiO]/ADJ73_10005 [cbiO] (relation type not given).
  Biotin is linked to the complex of ADJ73_07895 [bioN] + ADJ73_07890 [bioM] + ADJ73_07885 [bioY] (relation type not given).
  Biotin is linked to the complex of ADJ73_13850 [ecfT] + ADJ73_07885 [bioY] (relation type not given).

[Genes]
  ADJ73_06550: molybdate-binding protein [K02020]
  ADJ73_06555: molybdenum ABC transporter permease [K02018]
  ADJ73_06560: hypothetical protein [K02017; EC 7.3.2.5]
  ADJ73_14805: polyamine ABC transporter substrate-binding protein [K11069]
  ADJ73_14790: ABC transporter permease [K11070]
  ADJ73_14795: ABC transporter permease [K11071]
  ADJ73_03185: glycine/betaine ABC transporter substrate-binding protein [K05845]
  ADJ73_03190: ABC transporter permease [K05846]
  ADJ73_03195: ABC transporter permease [K05846]
  ADJ73_03200: glycine/betaine ABC transporter ATPase [K05847; EC 7.6.2.9]
  ADJ73_01190: sugar ABC transporter ATP-binding protein [K10112; EC 7.5.2.-]
  ADJ73_01185: ABC transporter substrate-binding protein [K15770]
  ADJ73_01180: sugar ABC transporter permease [K15771]
  ADJ73_01175: sugar ABC transporter permease [K15772]
  ADJ73_05475: sugar ABC transporter substrate-binding protein [K10117]
  ADJ73_05480: sugar ABC transporter permease [K10118]
  ADJ73_05485: sugar ABC transporter permease [K10119]
  ADJ73_08315: hypothetical protein [K10232]
  ADJ73_08330: hypothetical protein [K10232]
  ADJ73_08320: sugar ABC transporter permease [K10233]
  ADJ73_08325: sugar ABC transporter permease [K10234]
  ADJ73_14960: sugar ABC transporter substrate-binding protein [K10546]
  ADJ73_14965: sugar ABC transporter permease [K10547]
  ADJ73_14970: ABC transporter ATP-binding protein [K10548; EC 7.5.2.-]
  ADJ73_16265: ABC transporter substrate-binding protein [K07335]
  ADJ73_16255: sugar ABC transporter permease [K23535]
  ADJ73_16250: ABC transporter permease [K23536]
  ADJ73_16260: heme ABC transporter ATP-binding protein [K23537]
  ADJ73_04765: hypothetical protein [K10439]
  ADJ73_10365: ABC transporter substrate-binding protein [K10439]
  ADJ73_04775: hypothetical protein [K10440]
  ADJ73_04780: sugar ABC transporter permease [K10440]
  ADJ73_10360: sugar ABC transporter permease [K10440]
  ADJ73_04770: hypothetical protein [K10441; EC 7.5.2.7]
  ADJ73_10355: sugar ABC transporter ATPase [K10441; EC 7.5.2.7]
  ADJ73_10375: hypothetical protein [K06726; EC 5.4.99.62]
  ADJ73_01350: phosphate-binding protein [K02040]
  ADJ73_01355: phosphate ABC transporter permease [K02037]
  ADJ73_01360: phosphate ABC transporter permease [K02038]
  pstB (ADJ73_01365): phosphate ABC transporter ATP-binding protein [K02036; EC 7.3.2.1]
  ADJ73_06630: glutamate-binding protein [K10005]
  ADJ73_14175: hypothetical protein [K10005]
  ADJ73_06625: glutamate ABC transporter permease [K10006]
  ADJ73_06620: hypothetical protein [K10007]
  ADJ73_06635: glutamate ABC transporter ATP-binding protein [K10008; EC 7.4.2.1]
  ADJ73_11620: branched-chain amino acid ABC transporter substrate-binding protein [K01999]
  ADJ73_11615: ABC transporter permease [K01997]
  ADJ73_11610: branched-chain amino acid ABC transporter permease [K01998]
  ADJ73_11605: branched-chain amino acid ABC transporter ATP-binding protein [K01995]
  ADJ73_11600: amino acid ABC transporter ATPase [K01996]
  ADJ73_03875: hypothetical protein [K11959]
  ADJ73_11110: peptide ABC transporter substrate-binding protein [K15580]
  ADJ73_11105: ABC transporter permease [K15581]
  ADJ73_11100: peptide ABC transporter permease [K15582]
  ADJ73_11095: methionine ABC transporter ATP-binding protein [K15583]
  ADJ73_11135: peptide ABC transporter substrate-binding protein [K13889]
  ADJ73_11120: ABC transporter permease [K13890]
  ADJ73_11125: ABC transporter permease [K13891]
  ADJ73_11130: peptide ABC transporter ATP-binding protein [K13892]
  ADJ73_07060: ABC transporter substrate-binding protein [K09815]
  ADJ73_07050: metal ABC transporter [K09816]
  ADJ73_09995: hypothetical protein [K02009]
  ADJ73_02800: cobalt ABC transporter permease [K02007]
  ADJ73_02795: cobalt ABC transporter permease [K02008]
  ADJ73_10000: cobalt ABC transporter permease [K02008]
  ADJ73_02790: cobalt ABC transporter ATP-binding protein [K02006]
  ADJ73_10005: cobalt ABC transporter ATP-binding protein [K02006]
  ADJ73_07885: hypothetical protein [K03523]
  ADJ73_07895: hypothetical protein [K16783]
  ADJ73_07890: cobalt ABC transporter ATP-binding protein [K16784; EC 7.6.2.-]
  ADJ73_13850: hypothetical protein [K16785]
  ADJ73_09270: hypothetical protein [K09811]
  ADJ73_09370: multidrug ABC transporter ATPase [K18887]
  ADJ73_09365: multidrug ABC transporter ATP-binding protein [K18888]
  ADJ73_03495: hypothetical protein [K16012]
  ADJ73_03490: ABC transporter [K16013]
  ADJ73_12950: ABC transporter ATP-binding protein [K18230]
